# EDA
Organism: Homo sapiens
Evidence: text mining, prediction, high-throughput screens or automatic expansion of pathway diagrams; not curated as such by hand
Identifier: Q92838
Protein name: Ectodysplasin-A

Text-mined or predicted regulation:
- Transcription factors without a cited paper, each regulates transcription of EDA: CTCF, EGR1, FOS, FOXA1, GATA2, MITF, PRDM14, SOX2 [PAZAR, DoRothEA confidence D]